AGORA2 Enterobacter cloacae ERR2221114: Glycine, serine, alanine, and threonine metabolism
Organism: Enterobacter cloacae ERR2221114
23 reactions and 24 genes.

1. Aminoacetone:Oxygen Oxidoreductase (Deaminating) (Flavin-Containing) (AACTOOR), EC 1.4.3.21, 1.4.3.4, 1.4.3.6
   ammonioacetone + H2O + O2 => Hydrogen peroxide + methylglyoxal + Ammonium  (cytosol)
   Genes: ERR2221114.contigs.RAST.CDS.2574

2. aspartate kinase, irreversible (ASPKi)
   L-aspartate + ATP => 4-Phospho-L-aspartate + ADP  (cytosol)
   Genes: ERR2221114.contigs.RAST.CDS.2875 or ERR2221114.contigs.RAST.CDS.730 or ERR2221114.contigs.RAST.CDS.3546

3. aspartate-semialdehyde dehydrogenase (ASAD), EC 1.2.1.11
   L-Aspartate 4-semialdehyde + NADP+ + phosphate <=> 4-Phospho-L-aspartate + H+ + NADPH  (cytosol)
   Genes: ERR2221114.contigs.RAST.CDS.566

4. choline dehydrogenase (CHOLD), EC 1.1.1.-, 1.1.1.1
   Choline + NAD+ => betaine aldehyde + H+ + NADH  (cytosol)
   Genes: ERR2221114.contigs.RAST.CDS.2953

5. betaine-aldehyde dehydrogenase (BETALDHx), EC 1.2.1.8
   betaine aldehyde + H2O + NAD+ => glycine betaine + 2 H+ + NADH  (cytosol)
   Genes: ERR2221114.contigs.RAST.CDS.2952

6. betaine-aldehyde dehydrogenase (BETALDHy), EC 1.2.1.8
   betaine aldehyde + H2O + NADP+ => glycine betaine + 2 H+ + NADPH  (cytosol)
   Genes: ERR2221114.contigs.RAST.CDS.2952

7. homoserine dehydrogenase (NADH) (HSDx), EC 1.1.1.3
   L-homoserine + NAD+ <=> L-Aspartate 4-semialdehyde + H+ + NADH  (cytosol)
   Genes: ERR2221114.contigs.RAST.CDS.2875 or ERR2221114.contigs.RAST.CDS.3546

8. homoserine dehydrogenase (NADPH) (HSDy), EC 1.1.1.3
   L-homoserine + NADP+ <=> L-Aspartate 4-semialdehyde + H+ + NADPH  (cytosol)
   Genes: ERR2221114.contigs.RAST.CDS.3546 or ERR2221114.contigs.RAST.CDS.2875

9. homoserine kinase (HSK), EC 2.7.1.39
   ATP + L-homoserine => ADP + H+ + O-phosphonato-L-homoserine(2-)  (cytosol)
   Genes: ERR2221114.contigs.RAST.CDS.3545

10. Threonine Synthase (THRS), EC 4.2.3.1
   H2O + O-phosphonato-L-homoserine(2-) => phosphate + L-threonine  (cytosol)
   Genes: ERR2221114.contigs.RAST.CDS.3544

11. Threonine aldolase (THRAi)
   L-threonine => Acetaldehyde + Glycine  (cytosol)
   Genes: ERR2221114.contigs.RAST.CDS.2855

12. glycine-cleavage complex (GCCa), EC 1.4.4.2
   Glycine + H+ + Lipoylprotein => S-Aminomethyldihydrolipoylprotein + CO2  (cytosol)
   Genes: ERR2221114.contigs.RAST.CDS.4502

13. glycine cleavage complex (GCCb), EC 2.1.2.10
   S-Aminomethyldihydrolipoylprotein + 5,6,7,8-Tetrahydrofolate => Dihydrolipolprotein + 5,10-Methylenetetrahydrofolate + Ammonium  (cytosol)
   Genes: ERR2221114.contigs.RAST.CDS.4500 and ERR2221114.contigs.RAST.CDS.4501

14. glycine-cleavage complex (GCCc), EC 1.8.1.4
   Dihydrolipolprotein + NAD+ => H+ + Lipoylprotein + NADH  (cytosol)
   Genes: (ERR2221114.contigs.RAST.CDS.4501 and ERR2221114.contigs.RAST.CDS.4502) or (ERR2221114.contigs.RAST.CDS.4501 and unknown genes

15. glycine C-acetyltransferase irreversible (GLYATi)
   Acetyl-CoA + Glycine => L-2-amino-3-oxobutanoic acid + CoA  (cytosol)
   Genes: ERR2221114.contigs.RAST.CDS.1088

16. L-threonine dehydrogenase (THRD), EC 1.1.1.103
   NAD+ + L-threonine => L-2-amino-3-oxobutanoic acid + H+ + NADH  (cytosol)
   Genes: ERR2221114.contigs.RAST.CDS.1089

17. L-Threonine Deaminase (THRD_L), EC 4.3.1.19
   L-threonine => 2-Oxobutanoate + Ammonium  (cytosol)
   Genes: ERR2221114.contigs.RAST.CDS.1816 or ERR2221114.contigs.RAST.CDS.796

18. 3-Phospho-D-glycerateNAD+ 2-oxidoreductase (PGCDr), EC 1.1.1.95
   3-Phospho-D-glycerate + NAD+ <=> 3-phosphonatooxypyruvate(3-) + H+ + NADH  (cytosol)
   Genes: ERR2221114.contigs.RAST.CDS.4493 or ERR2221114.contigs.RAST.CDS.3320

19. Phosphoserine Transaminase (PSERT), EC 2.6.1.52
   3-phosphonatooxypyruvate(3-) + L-glutamate => 2-Oxoglutarate + O-Phospho-L-serine  (cytosol)
   Genes: ERR2221114.contigs.RAST.CDS.2819

20. Phosphoserine Phosphatase (L-Serine) (PSP_L), EC 3.1.3.3
   H2O + O-Phospho-L-serine => phosphate + L-serine  (cytosol)
   Genes: ERR2221114.contigs.RAST.CDS.1507

21. glycine hydroxymethyltransferase (GHMT2)
   L-serine + 5,6,7,8-Tetrahydrofolate => Glycine + H2O + 5,10-Methylenetetrahydrofolate  (cytosol)
   Genes: ERR2221114.contigs.RAST.CDS.3887

22. serine-pyruvate aminotransferase (SPTc), EC 2.6.1.51
   Pyruvate + L-serine <=> L-alanine + 3-hydroxypyruvate  (cytosol)
   Genes: ERR2221114.contigs.RAST.CDS.2734 and ERR2221114.contigs.RAST.CDS.2734

23. d_Serine deaminase (SERD_D), EC 4.3.1.18
   D-serine => Ammonium + Pyruvate  (cytosol)
   Genes: ERR2221114.contigs.RAST.CDS.991

Genes: ERR2221114.contigs.RAST.CDS.2574, ERR2221114.contigs.RAST.CDS.566, ERR2221114.contigs.RAST.CDS.2875, ERR2221114.contigs.RAST.CDS.730, ERR2221114.contigs.RAST.CDS.3546, ERR2221114.contigs.RAST.CDS.2952, ERR2221114.contigs.RAST.CDS.2953, ERR2221114.contigs.RAST.CDS.4502, ERR2221114.contigs.RAST.CDS.4500, ERR2221114.contigs.RAST.CDS.4501, ERR2221114.contigs.RAST.CDS.3887, ERR2221114.contigs.RAST.CDS.1088, ERR2221114.contigs.RAST.CDS.3545, ERR2221114.contigs.RAST.CDS.4493, ERR2221114.contigs.RAST.CDS.3320, ERR2221114.contigs.RAST.CDS.2819, ERR2221114.contigs.RAST.CDS.1507, ERR2221114.contigs.RAST.CDS.991, ERR2221114.contigs.RAST.CDS.2734, ERR2221114.contigs.RAST.CDS.2855, ERR2221114.contigs.RAST.CDS.1089, ERR2221114.contigs.RAST.CDS.1816, ERR2221114.contigs.RAST.CDS.796, ERR2221114.contigs.RAST.CDS.3544